A KEGG organism pathway
Organism: Methanolobus sediminis (Prokaryotes > Archaea > Methanobacteriota > Methanolobus)
Projected from a reference pathway through KEGG orthologs, so not all of it need apply to this organism.

## Reactions
  L-Selenocysteine => L-Alanine + Hydrogen selenide. L-Selenocysteine + Reduced acceptor <=> Hydrogen selenide + L-Alanine + Acceptor (R03599, EC 4.4.1.16). Catalysed by cysteine desulfurase / selenocysteine lyase: RE474_05395, RE474_09080, RE474_12490.
  Selenate => Adenylyl selenate. ATP + Selenate <=> Diphosphate + Adenylyl selenate (R04929, EC 2.7.7.4). Catalysed by sulfate adenylyltransferase subunit 1: cysN (RE474_00850); sulfate adenylyltransferase subunit 2: cysD (RE474_00855).
  Selenohomocysteine => L-Selenomethionine. Selenohomocysteine + 5-Methyltetrahydropteroyltri-L-glutamate <=> L-Selenomethionine + Tetrahydropteroyltri-L-glutamate (R09365, EC 2.1.1.14). Catalysed by 5-methyltetrahydropteroyltriglutamate--homocysteine methyltransferase: RE474_06925.
  L-Selenomethionine => Selenomethionyl-tRNA(Met). ATP + L-Selenomethionine + tRNA(Met) <=> AMP + Diphosphate + Selenomethionyl-tRNA(Met) (R04773, EC 6.1.1.10). Catalysed by methionyl-tRNA synthetase: metG (RE474_06330).
  Selenite => Hydrogen selenide. Hydrogen selenide + 3 NADP+ + 3 H2O <=> Selenite + 3 NADPH + 5 H+ (R03596, EC 1.8.1.9). Catalysed by thioredoxin reductase (NADPH): trxB (RE474_02605).
  Methylselenic acid => Methaneselenol. 2 NADPH + 2 H+ + Methylselenic acid <=> 2 NADP+ + 2 H2O + Methaneselenol (R09372, EC 1.8.1.9). Catalysed by thioredoxin reductase (NADPH): trxB.

This pathway is Selenocompound metabolism - Methanolobus sediminis.
KEGG pathway mseb00450
Class: Metabolism > Metabolism of other amino acids
